1,4-dihydroxy-2-naphthoate biosynthesis in Nocardioides panaciterrulae

Class: Quinol/quinone metabolism. Proteins placed by automatic annotation (unreviewed entries).

Sub-pathway: 1,4-dihydroxy-2-naphthoate from chorismate
Step 2 of 7: 2-succinyl-5-enolpyruvyl-6-hydroxy-3-cyclohexene-1-carboxylic-acid synthase (EC 2.2.1.9). Genes: menD (BJZ21_003561, A0A7Y9JCJ4)
  isochorismate + 2-oxoglutarate + H(+) = 5-enolpyruvoyl-6-hydroxy-2-succinyl-cyclohex-3-ene-1-carboxylate + CO2 [RHEA:25593]
Step 4 of 7: o-succinylbenzoate synthase (EC 4.2.1.113). Genes: menC (BJZ21_003562, A0A7Y9JDP6)
  (1R,6R)-6-hydroxy-2-succinyl-cyclohexa-2,4-diene-1-carboxylate = 2-succinylbenzoate + H2O [RHEA:10196]
Step 6 of 7: 1,4-dihydroxy-2-naphthoyl-CoA synthase (EC 4.1.3.36). Genes: menB (BJZ21_003845, A0A7Y9JCD0)
  2-succinylbenzoyl-CoA + H(+) = 1,4-dihydroxy-2-naphthoyl-CoA + H2O [RHEA:26562]

Not placed at a step:
Other members. Genes: BJZ21_003826 (A0A7Y9E9U1)
